Organism: Kumtagia ephedrae. Proteins placed by automatic annotation (unreviewed entries).

Sub-pathway: sn-glycerol 3-phosphate from glycerol
Step 1 of 1: glycerol kinase (EC 2.7.1.30). Genes: glpK (C7I84_12660, A0A2P7SCU1)
  glycerol + ATP = sn-glycerol 3-phosphate + ADP + H(+) [RHEA:21644]

Pathway: glycerol degradation via glycerol kinase pathway (polyol metabolism) in Kumtagia ephedrae.
